Starch and sucrose metabolism - Pangasianodon hypophthalmus (striped catfish)
KEGG pathway phyp00500
Organism: Pangasianodon hypophthalmus (striped catfish) (Eukaryotes > Animals > Fishes > Siluriformes)
The steps and any description are KEGG's general ones. This genome's genes are matched to them by orthology.
Class: Metabolism > Carbohydrate metabolism

Glycogen biosynthesis, glucose-1P => glycogen/starch (module M00854, complete in this genome):
(1) D-Glucose 1-phosphate => UDP-glucose. UTP + D-Glucose 1-phosphate <=> Diphosphate + UDP-glucose (R00289, EC 2.7.7.9). Catalysed by UTP--glucose-1-phosphate uridylyltransferase: 113537365, ugp2b (113545094).
(2) UDP-glucose => Amylose. UDP-glucose + Amylose <=> UDP + Amylose (R00292, EC 2.4.1.11). Catalysed by glycogen synthase: gys1 (113528364), gys2 (113531797); glycogenin: gyg1a (113524424), gyg2 (113537546), gyg1b (113545459).
(3) From the substrate of step 1: D-Glucose 1-phosphate => ADP-glucose. Reaction R00948. No gene is listed for this step.
(4) ADP-glucose => Amylose. Reaction R02421. No gene is listed for this step.
(5) Amylose <=> Starch (R02110, EC 2.4.1.18). Catalysed by 1,4-alpha-glucan branching enzyme: gbe1b (113539230).

Glycogen degradation, glycogen => glucose-6P (module M00855, complete in this genome):
(1) Starch => D-Glucose 1-phosphate. Starch + Orthophosphate <=> Amylose + D-Glucose 1-phosphate (R02111, EC 2.4.1.1). Catalysed by glycogen phosphorylase: pygmb (113540275), pygma (113541789), pygl (113542423), pygb (113545025); glycogen debranching enzyme: 113533703, agla (113539206).
(2) D-Glucose 1-phosphate <=> D-Glucose 6-phosphate (R08639, EC 5.4.2.2). Catalysed by phosphoglucomutase: pgm1 (113535135), 113539841.

Further reactions:
* D-Glucose => D-Glucose 6-phosphate. ATP + D-Glucose <=> ADP + D-Glucose 6-phosphate (R00299, EC 2.7.1.1, 2.7.1.2). Catalysed by hexokinase: hk2 (113536842), hk1 (113542194), hkdc1 (113542204); glucokinase: gck (113546126).
* D-Glucose 6-phosphate => D-Glucose. D-Glucose 6-phosphate + H2O <=> D-Glucose + Orthophosphate (R00303, EC 3.1.3.9). Catalysed by glucose-6-phosphatase: g6pc3 (113527164), g6pc1a.2 (113527385), g6pc1a.1 (113527387).
* alpha,alpha-Trehalose => D-Glucose. alpha,alpha-Trehalose + H2O <=> 2 D-Glucose (R00010, EC 3.2.1.28). Catalysed by alpha,alpha-trehalase: treh (113526767).
* D-Glucose 6-phosphate <=> D-Fructose 6-phosphate (R00771, EC 5.3.1.9). Catalysed by glucose-6-phosphate isomerase: gpia (113529846), gpib (113534258).
* D-Glucose 1-phosphate => alpha-D-Glucose 1,6-bisphosphate. 3-Phospho-D-glyceroyl phosphate + D-Glucose 1-phosphate <=> 3-Phospho-D-glycerate + alpha-D-Glucose 1,6-bisphosphate (R01660, EC 2.7.1.106). Catalysed by glucose-1,6-bisphosphate synthase: pgm2l1 (113539265).
* Cellobiose => D-Glucose. Cellobiose + H2O <=> 2 D-Glucose (R00306, EC 3.2.1.21). Catalysed by beta-glucosidase: gba3 (113539971).
* Cellodextrin => Cellobiose + D-Glucose. Cellodextrin + (n-2) H2O <=> (n-2) D-Glucose + Cellobiose (R02887, EC 3.2.1.21). Catalysed by beta-glucosidase: gba3.
* Starch => D-Glucose. Starch + H2O <=> D-Glucose + Starch (R01790, EC 3.2.1.3). Catalysed by maltase-glucoamylase: si (113526936).
* Starch <=> Dextrin + Maltose (R02112, EC 3.2.1.1). Catalysed by alpha-amylase: amy2a (113524955).
* Maltose => D-Glucose. Maltose + H2O <=> 2 D-Glucose (R00028, EC 3.2.1.20). Catalysed by maltase-glucoamylase: si; lysosomal alpha-glucosidase: gaa (113528512), gaa2 (113535694); neutral alpha-glucosidase C: ganc (113538797).
* Dextrin => D-Glucose. Dextrin + H2O <=> D-Glucose + Dextrin (R01791, EC 3.2.1.3). Catalysed by maltase-glucoamylase: si.
* Maltodextrin => Maltose. Maltodextrin + H2O <=> Maltose (R11262, EC 3.2.1.1). Catalysed by alpha-amylase: amy2a.
* UDP-glucose => D-Glucose 1-phosphate. UDP-glucose + H2O <=> UMP + D-Glucose 1-phosphate (R00287, EC 3.6.1.9). Catalysed by ectonucleotide pyrophosphatase/phosphodiesterase family member 1/3: enpp1 (113528977), 113547134.
* Sucrose => D-Glucose + D-Fructose. Sucrose + H2O <=> D-Fructose + D-Glucose (R00801, EC 3.2.1.20). Catalysed by maltase-glucoamylase: si; lysosomal alpha-glucosidase: gaa, gaa2; neutral alpha-glucosidase C: ganc.
* D-Fructose => D-Fructose 6-phosphate. ATP + D-Fructose <=> ADP + D-Fructose 6-phosphate (R00760, EC 2.7.1.1). Catalysed by hexokinase: hk2, hk1, hkdc1.
* beta-D-Glucoside => D-Glucose. beta-D-Glucoside + H2O <=> D-Glucose + ROH (R03527, EC 3.2.1.21). Catalysed by beta-glucosidase: gba3.

Other genes on the map:
* pgm2 (113547379): phosphoglucomutase-2 [K15779; EC 5.4.2.2, 5.4.2.7]

Modules complete in this genome:
* Glycogen degradation, glycogen => glucose-6P (M00855)
* Glycogen biosynthesis, glucose-1P => glycogen/starch (M00854)
